Organism: Mycobacterium tuberculosis variant bovis AF2122/97. Proteins placed by automatic annotation (unreviewed entries).

Sub-pathway: L-histidine from 5-phospho-alpha-D-ribose 1-diphosphate
Step 8 of 9: histidinol-phosphatase (EC 3.1.3.15). Genes: BQ2027_MB3161 (A0A1R3Y3K2)
  L-histidinol phosphate + H2O = L-histidinol + phosphate [RHEA:14465]

Pathway: L-histidine biosynthesis (amino-acid biosynthesis) in Mycobacterium tuberculosis variant bovis AF2122/97.
